One subsystem of EMBL GEMs Thauera aminoaromatica S2, a genome-scale metabolic model of Thauera aminoaromatica S2: 9 reactions and 11 genes.
The model file names no subsystems; reactions are grouped by the subsystem or pathway that their identifiers have in BiGG, VMH, KEGG or MetaCyc, so a group may be only a fragment of its pathway.

- Acetate + ATP ⇌ Acetyl phosphate + ADP in the cytosol. Acetate kinase (EC 2.7.2.15), encoded by WP_004299299.1.
- Acetyl-CoA + Phosphate ⇌ Acetyl phosphate + CoA in the cytosol. Phosphotransacetylase (EC 2.3.1.8), encoded by WP_040828345.1.
- Acetate + ATP + CoA → Acetyl-CoA + AMP + Diphosphate in the cytosol. Acetyl-CoA synthetase (EC 6.2.1.1), encoded by WP_004298613.1 or WP_004305932.1 or WP_004322106.1.
- Acetaldehyde + CoA + NAD+ ⇌ Acetyl-CoA + H+ + NADH in the cytosol. Acetaldehyde dehydrogenase (acetylating) (EC 1.2.1.10), encoded by WP_004265933.1.
- Acetol + H+ + NADPH → (S)-Propane-1,2-diol + NADP+ in the cytosol. Aldose reductase (acetol), no gene assigned.
- Reduced glutathione + D-Lactaldehyde + NAD+ ⇌ H+ + (R)-S-Lactoylglutathione + NADH in the cytosol. D-Lactaldehyde NAD+ oxidoreductase (glutathione-formylating), encoded by WP_004310381.1.
- H+ + Pyruvate → Acetaldehyde + CO2 in the cytosol. Pyruvate decarboxylase (EC 4.1.1.1), encoded by WP_004302898.1.
- Acetaldehyde + H+ + NADH → Ethanol + NAD+ in the cytosol. Alcohol dehydrogenase  reverse rxn  acetaldehyde   ethanol (EC 1.1.1.71), encoded by WP_004302439.1 or WP_004308963.1 or WP_004320363.1.
- Ethanol + NAD+ ⇌ Acetaldehyde + H+ + NADH in the cytosol. Alcohol dehydrogenase (ethanol) (EC 1.1.1.71), encoded by WP_004302439.1 or WP_004308963.1 or WP_004310381.1 or WP_004320363.1.

Genes: WP_004265933.1, WP_004299299.1, WP_004298613.1, WP_004305932.1, WP_004322106.1, WP_004302439.1, WP_004308963.1, WP_004320363.1, WP_004310381.1, WP_040828345.1, WP_004302898.1

Subsystem: Pyruvate metabolism